Cysteine and methionine metabolism in uncultured Gardnerella sp.
Subsystem of 293424.3 (emmamglass/bacterialvaginosis_interactions), a genome-scale metabolic model of uncultured Gardnerella sp.. It holds 20 reactions and 21 genes.
The model file names no subsystems; reactions are grouped by the subsystem or pathway that their identifiers have in BiGG, VMH, KEGG or MetaCyc, so a group may be only a fragment of its pathway.
Identifiers like gva:HMPREF0424_0663 are KEGG genes, often of other species, which seem to stand in for this genome's matching genes.

- 3-Mercaptolactate + NAD <-> Mercaptopyruvate + NADH + H+ in the cytosol. 3-Mercaptolactate:NAD+ oxidoreductase (EC 1.1.1.27), encoded by gva:HMPREF0424_0663.
- L-Glutamate + Mercaptopyruvate <-> 2-Oxoglutarate + L-Cysteine in the cytosol. CGT (EC 2.6.1.1, 2.6.1.3), encoded by gva:HMPREF0424_1220.
- L-Cysteate + 2-Oxoglutarate <-> 3-Sulfopyruvate + L-Glutamate in the cytosol. L-Cysteate:2-oxoglutarate aminotransferase (EC 2.6.1.1), encoded by gva:HMPREF0424_1220.
- 3-Sulfinoalanine + 2-Oxoglutarate <-> 3-Sulfinopyruvate + L-Glutamate in the cytosol. 3-Sulfino-L-Alanine:2-Oxoglutarate Aminotransferase (EC 2.6.1.1), encoded by gva:HMPREF0424_1220.
- (2R)-3-Sulfolactate + NAD <-> NADH + H+ + 3-Sulfopyruvate in the cytosol. (R)-2-hydroxyacid:NAD+ oxidoreductase (EC 1.1.1.272, 1.1.1.337), encoded by gva:HMPREF0424_0584.
- Acetyl-CoA + L-Serine <-> O-Acetyl-L-serine + CoA in the cytosol. Serine Acetyltransferase (EC 2.3.1.30), encoded by gvg:HMPREF0421_21032 or gvh:HMPREF9231_0552 or mpl:Mpal_1220.
- H2S + O-Acetyl-L-serine -> Acetate + L-Cysteine in the cytosol. Cysteine Synthase (EC 2.5.1.47, 2.5.1.65), encoded by gvg:HMPREF0421_21031 or pfla:Pflav_073950.
- Succinyl-CoA + L-Homoserine -> O-Succinyl-L-homoserine + CoA in the cytosol. Homoserine O-Succinyltransferase (EC 2.3.1.46), encoded by gva:HMPREF0424_0141.
- Acetyl-CoA + L-Homoserine -> O-Acetyl-L-homoserine + CoA in the cytosol. Acetyl-CoA:L-homoserine O-acetyltransferase (EC 2.3.1.31), encoded by gva:HMPREF0424_0141.
- H2S + O-Acetyl-L-homoserine -> Acetate + Homocysteine in the cytosol. O-Acetyl-L-Homoserine:Hydrogen Sulfide S-(3-Amino-3-Carboxypropyl)Transferase (EC 2.5.1.49, 4.2.99.10), encoded by gva:HMPREF0424_0640.
- Homocysteine + 5-Methyltetrahydrofolate <-> L-Methionine + Tetrahydrofolate in the cytosol. 5-Methyltetrahydrofolate:L-homocysteine S-methyltransferase (EC 2.1.1.13), encoded by daa:AKL17_2636.
- H2O + ATP + L-Methionine -> Phosphate + PPi + S-Adenosyl-L-methionine + H+ in the cytosol. Methionine Adenosyltransferase (EC 2.5.1.6), encoded by gva:HMPREF0424_0913.
- DNA cytosine + S-Adenosyl-L-methionine <-> S-Adenosyl-homocysteine + DNA 5-methylcytosine + H+ in the cytosol. DNA (cytosine-5-)-methyltransferase (EC 2.1.1.37), encoded by gva:HMPREF0424_0535 or ank:AnaeK_3948 or mani:DP067_03585 or gva:HMPREF0424_0082.
- H2O + S-Adenosyl-homocysteine <-> S-Ribosylhomocysteine + Adenine in the cytosol. S-Adenosyl-L-homocysteine homocysteinylribohydrolase (EC 3.2.2.9), encoded by gva:HMPREF0424_0220.
- 5-Methylthioadenosine + H2O <-> 5-Methylthio-D-ribose + Adenine in the cytosol. 5'-methylthioadenosine nucleosidase (EC 3.2.2.16, 3.2.2.9), encoded by gva:HMPREF0424_0220.
- S-Ribosylhomocysteine -> N-(3-Oxododecanoyl)homoserine lactone + Homocysteine in the cytosol. S-(5-deoxy-D-ribos-5-yl)-L-homocysteine homocysteine-lyase[(4S)-4,5-dihydroxypentan-2,3-dione-forming] (EC 4.4.1.21), encoded by gva:HMPREF0424_1054.
- Homocysteine + 5-Methyltetrahydropteroyltri-L-glutamate -> L-Methionine + Tetrahydropteroyltri-L-glutamate in the cytosol. 5-Methyltetrahydropteroyltriglutamate---Homocysteine S-Methyltransferase (EC 2.1.1.14), encoded by gva:HMPREF0424_0934.
- L-Serine <-> Dehydroalanine + H2O in the cytosol. L-Serine hydro-lyase (deaminating) (EC 4.3.1.17), encoded by gva:HMPREF0424_0569.
- Putrescine + S-Adenosylmethioninamine <-> Spermidine + H+ + 5-Methylthioadenosine in the cytosol. Putrescine Aminopropyltransferase (EC 2.5.1.16), encoded by dat:HRM2_06250.
- Spermine + H+ + 5-Methylthioadenosine <-> Spermidine + S-Adenosylmethioninamine in the cytosol. S-Adenosylmethioninamine:Spermidine 3-Aminopropyltransferase (EC 2.5.1.16, 2.5.1.22), encoded by dat:HRM2_06250.

Genes: gva:HMPREF0424_0663, gva:HMPREF0424_1220, gva:HMPREF0424_0584, gvg:HMPREF0421_21032, gvh:HMPREF9231_0552, mpl:Mpal_1220, gva:HMPREF0424_0141, gva:HMPREF0424_0535, ank:AnaeK_3948, mani:DP067_03585, gva:HMPREF0424_0082, gva:HMPREF0424_0220, gvg:HMPREF0421_21031, pfla:Pflav_073950, dat:HRM2_06250, daa:AKL17_2636, gva:HMPREF0424_0640, gva:HMPREF0424_0569, gva:HMPREF0424_0934, gva:HMPREF0424_1054, gva:HMPREF0424_0913